Transport in Paenibacillus darwinianus Br
Subsystem of EMBL GEMs Paenibacillus darwinianus Br, a genome-scale metabolic model of Paenibacillus darwinianus Br. It holds 58 reactions and 65 genes.
The model file names no subsystems; reactions are grouped by the subsystem or pathway that their identifiers have in BiGG, VMH, KEGG or MetaCyc, so a group may be only a fragment of its pathway.

1. 2 Phosphoglycolate transport inout via proton symport
   H+ [extracellular space] + 2-Phosphoglycolate [extracellular space] <-> 2-Phosphoglycolate [cytosol] + H+ [cytosol]

2. L arabinitol transport via passive diffusion
   L Arabinitol [extracellular space] <-> L Arabinitol [cytosol]

3. N-Acetyl-D-glucosamine transport via PEP:Pyr PTS
   Phosphoenolpyruvate [cytosol] + N-Acetyl-D-glucosamine [extracellular space] -> N-Acetyl-D-glucosamine 6-phosphate [cytosol] + Pyruvate [cytosol]
   Genes: WP_036580463.1 and WP_036581853.1 and WP_051587671.1

4. L-arabinose transport via ABC system, EC 3.6.3.17
   ATP [cytosol] + H2O [cytosol] + L-Arabinose [extracellular space] -> ADP [cytosol] + L-Arabinose [cytosol] + H+ [cytosol] + Phosphate [cytosol]
   Genes: WP_036582158.1 and WP_051602297.1 and WP_081793689.1

5. L-arabinose transport via proton symport
   L-Arabinose [extracellular space] + H+ [extracellular space] <-> L-Arabinose [cytosol] + H+ [cytosol]
   Genes: WP_036581666.1

6. Calcium transport inout via proton antiporter
   Calcium [cytosol] + H+ [extracellular space] <-> H+ [cytosol] + Calcium [extracellular space]
   Genes: WP_036580423.1

7. Cadminum transport out via antiport
   Cadmium [cytosol] + H+ [extracellular space] + Potassium [extracellular space] -> H+ [cytosol] + Potassium [cytosol] + Cadmium [extracellular space]
   Genes: WP_081793527.1

8. Oligo-cellulose (6) transport via ABC system
   ATP [cytosol] + H2O [cytosol] + Cellulose (n=6 repeating units) [extracellular space] -> ADP [cytosol] + H+ [cytosol] + Phosphate [cytosol] + Cellulose (n=6 repeating units) [cytosol]

9. Cobalt (Co+2) transport via diffusion (extracellular to cytoplasm)
   Co2+ [cytosol] <-> Co2+ [extracellular space]
   Genes: WP_036584790.1

10. Copper export via ATPase, EC 3.6.3.4
   ATP [cytosol] + Cu2+ [cytosol] + H2O [cytosol] -> ADP [cytosol] + H+ [cytosol] + Phosphate [cytosol] + Cu2+ [extracellular space]
   Genes: WP_036581935.1 or WP_036667017.1

11. Cys Gly transport in via symport
   Cys-Gly [extracellular space] + H+ [extracellular space] -> Cys-Gly [cytosol] + H+ [cytosol]

12. Dodecanoate transport via proton symport
   Dodecanoate (n-C12:0) [periplasm] + H+ [periplasm] -> Dodecanoate (n-C12:0) [cytosol] + H+ [cytosol]

13. Dextrin transport in via proton symport
   H+ [extracellular space] + Dextrin [extracellular space] -> H+ [cytosol] + Dextrin [cytosol]

14. Iron (II) transport via ABC system
   ATP [cytosol] + H2O [cytosol] + Fe2+ [extracellular space] -> ADP [cytosol] + Fe2+ [cytosol] + H+ [cytosol] + Phosphate [cytosol]
   Genes: WP_036585214.1

15. D-fructose transport via PEP:Pyr PTS
   Phosphoenolpyruvate [cytosol] + D-Fructose [extracellular space] -> D-Fructose 1-phosphate [cytosol] + Pyruvate [cytosol]
   Genes: WP_036580463.1 and WP_036581853.1 and WP_036582338.1 and WP_036582346.1

16. Fumarate reversible transport via symport
   Fumarate [extracellular space] + H+ [extracellular space] <-> Fumarate [cytosol] + H+ [cytosol]
   Genes: WP_036584427.1

17. D-galactose transport via ABC system, EC 3.6.3.17
   ATP [cytosol] + H2O [cytosol] + D-Galactose [extracellular space] -> ADP [cytosol] + D-Galactose [cytosol] + H+ [cytosol] + Phosphate [cytosol]
   Genes: WP_036585840.1

18. D galactose transport in via proton symport
   D-Galactose [extracellular space] + H+ [extracellular space] -> D-Galactose [cytosol] + H+ [cytosol]
   Genes: WP_036581666.1

19. Galactitol transport via PEP:Pyr PTS
   Phosphoenolpyruvate [cytosol] + Galactitol [extracellular space] -> Galactitol 1-phosphate [cytosol] + Pyruvate [cytosol]

20. D-glucosamine transport via PEP:Pyr PTS
   Phosphoenolpyruvate [cytosol] + D-Glucosamine [extracellular space] -> D-Glucosamine 6-phosphate [cytosol] + Pyruvate [cytosol]
   Genes: WP_036581853.1 and WP_036582393.1 and WP_051587671.1

21. D-glucose transport via ABC system, EC 3.6.3.17
   ATP [cytosol] + H2O [cytosol] + D-Glucose [extracellular space] -> ADP [cytosol] + D-Glucose [cytosol] + H+ [cytosol] + Phosphate [cytosol]
   Genes: WP_036581896.1 and WP_036585990.1 and WP_081793419.1

22. D-glucose transport via PEP:Pyr PTS
   Phosphoenolpyruvate [cytosol] + D-Glucose [extracellular space] -> D-Glucose 6-phosphate [cytosol] + Pyruvate [cytosol]
   Genes: WP_036581853.1 and WP_036582393.1 and WP_051587671.1

23. L-glutamine transport via ABC system, EC 3.6.3.21
   ATP [cytosol] + H2O [cytosol] + L-Glutamine [extracellular space] -> ADP [cytosol] + L-Glutamine [cytosol] + H+ [cytosol] + Phosphate [cytosol]
   Genes: WP_036583119.1 and WP_036583120.1 and WP_036583121.1 and WP_036583122.1

24. L-glutamate transport via ABC system, EC 3.6.3.21
   ATP [cytosol] + H2O [cytosol] + L-Glutamate [extracellular space] -> ADP [cytosol] + L-Glutamate [cytosol] + H+ [cytosol] + Phosphate [cytosol]
   Genes: WP_036582302.1 and WP_036582305.1

25. Glucan transport via ATP transporter
   ATP [cytosol] + H2O [cytosol] + Beta-1,3/1,4-glucan (Barley, n=6, Glc beta1->3,4 Glc) [extracellular space] -> ADP [cytosol] + H+ [cytosol] + Phosphate [cytosol] + Beta-1,3/1,4-glucan (Barley, n=6, Glc beta1->3,4 Glc) [cytosol]

26. Glucan transport via ATP transporter
   ATP [cytosol] + H2O [cytosol] + Beta-1,3/1,4-glucan (Barley, n=4, Glc beta1->3,4 Glc) [extracellular space] -> ADP [cytosol] + H+ [cytosol] + Phosphate [cytosol] + Beta-1,3/1,4-glucan (Barley, n=4, Glc beta1->3,4 Glc) [cytosol]

27. Sn-Glycerol 3-phosphate transport via ABC system, EC 3.6.3.20
   ATP [cytosol] + H2O [cytosol] + Glycerol 3-phosphate [extracellular space] -> ADP [cytosol] + Glycerol 3-phosphate [cytosol] + H+ [cytosol] + Phosphate [cytosol]
   Genes: (WP_051587680.1 and WP_051587827.1 and WP_081793749.1) or (WP_036581896.1 and WP_036667231.1 and WP_051587592.1 and WP_081793685.1)

28. Hexadecanoate transport via proton symport
   H+ [periplasm] + Hexadecanoate (n-C16:0) [periplasm] -> H+ [cytosol] + Hexadecanoate (n-C16:0) [cytosol]
   Genes: WP_036579565.1

29. Lactose transport via ABC system (import)
   ATP [cytosol] + H2O [cytosol] + Lactose [extracellular space] -> ADP [cytosol] + H+ [cytosol] + Lactose [cytosol] + Phosphate [cytosol]
   Genes: (WP_036580562.1 and WP_036582157.1 and WP_051587649.1) or (WP_036580939.1 and WP_036581003.1 and WP_036583821.1)

30. Laminoribiose transport via ABC-transporter
   ATP [cytosol] + H2O [cytosol] + Laminaribiose [extracellular space] -> ADP [cytosol] + H+ [cytosol] + Phosphate [cytosol] + Laminaribiose [cytosol]

31. L lysine transport out via proton antiport reversible
   L-Lysine [cytosol] + H+ [extracellular space] -> H+ [cytosol] + L-Lysine [extracellular space]
   Genes: WP_051587986.1

32. L malate reversible transport via proton symport
   H+ [extracellular space] + L-Malate [extracellular space] <-> H+ [cytosol] + L-Malate [cytosol]
   Genes: WP_036584427.1

33. Maltose transport via ABC system, EC 3.6.3.19
   ATP [cytosol] + H2O [cytosol] + Maltose [extracellular space] -> ADP [cytosol] + H+ [cytosol] + Maltose [cytosol] + Phosphate [cytosol]
   Genes: (WP_036581896.1 and WP_036585990.1 and WP_081793419.1) or (WP_036585591.1 and WP_036586060.1 and WP_036586062.1) or (WP_036581896.1 and WP_036667231.1 and WP_051587592.1 and WP_081793685.1)

34. MALTHPabc
   ATP [cytosol] + H2O [cytosol] + Maltoheptaose [extracellular space] -> ADP [cytosol] + H+ [cytosol] + Maltoheptaose [cytosol] + Phosphate [cytosol]
   Genes: WP_036581896.1 and WP_036585990.1 and WP_081793419.1

35. Mannotetraose transport via ABC transporter
   ATP [cytosol] + H2O [cytosol] + Mannotetraose [extracellular space] -> ADP [cytosol] + H+ [cytosol] + Phosphate [cytosol] + Mannotetraose [cytosol]

36. Magnesium transport in/out via permease (no H+)
   Magnesium [extracellular space] -> Magnesium [cytosol]
   Genes: WP_036584790.1 or WP_036585956.1 or WP_081793884.1

37. Manganese transport via ABC system, EC 3.6.3.35
   ATP [cytosol] + H2O [cytosol] + Mn2+ [extracellular space] -> ADP [cytosol] + H+ [cytosol] + Mn2+ [cytosol] + Phosphate [cytosol]
   Genes: WP_036579587.1 and WP_036585033.1

38. Mannitol transport via PEP:Pyr PTS
   Phosphoenolpyruvate [cytosol] + D-Mannitol [extracellular space] -> D-Mannitol 1-phosphate [cytosol] + Pyruvate [cytosol]
   Genes: (WP_036580463.1 and WP_036581853.1 and WP_036583519.1) or (WP_036581853.1 and WP_036582393.1 and WP_036583519.1)

39. Ammonia ireversible transport (periplasm)
   H+ [periplasm] + Ammonium [periplasm] -> H+ [cytosol] + Ammonium [cytosol]
   Genes: WP_036583416.1

40. Nickel transport via ABC system, EC 3.6.3.24
   ATP [cytosol] + H2O [cytosol] + Nickel [extracellular space] -> ADP [cytosol] + H+ [cytosol] + Nickel [cytosol] + Phosphate [cytosol]
   Genes: WP_036581566.1

41. Nitrate transport in via proton symport
   H+ [extracellular space] + Nitrate [extracellular space] -> H+ [cytosol] + Nitrate [cytosol]
   Genes: WP_036585294.1

42. Octadecanoate transport via proton symport
   H+ [periplasm] + Octadecanoate (n-C18:0) [periplasm] -> H+ [cytosol] + Octadecanoate (n-C18:0) [cytosol]

43. Octadecenoate transport via proton symport
   H+ [periplasm] + Octadecenoate (n-C18:1) [periplasm] -> H+ [cytosol] + Octadecenoate (n-C18:1) [cytosol]

44. Phosphate transport via ABC system, EC 3.6.3.27
   ATP [cytosol] + H2O [cytosol] + Phosphate [extracellular space] -> ADP [cytosol] + H+ [cytosol] + 2 Phosphate [cytosol]
   Genes: WP_036585388.1 or (WP_036585376.1 and WP_036585379.1 and WP_036585382.1 and WP_036585385.1)

45. Phosphate transport in/out via three Na+ symporter
   3 Sodium [extracellular space] + Phosphate [extracellular space] -> 3 Sodium [cytosol] + Phosphate [cytosol]
   Genes: WP_036580962.1

46. Raffinose transport in via proton symport
   H+ [extracellular space] + Raffinose [extracellular space] -> H+ [cytosol] + Raffinose [cytosol]

47. D-ribose transport via ABC system, EC 3.6.3.17
   ATP [cytosol] + H2O [cytosol] + D-Ribose [extracellular space] -> ADP [cytosol] + H+ [cytosol] + Phosphate [cytosol] + D-Ribose [cytosol]
   Genes: WP_036581896.1 and WP_036585990.1 and WP_081793419.1

48. Sulfur diffusion
   Sulfur [extracellular space] <-> Sulfur [cytosol]
   Genes: none (spontaneous)

49. Sucrose ABC transporter (periplasm)
   ATP [cytosol] + H2O [cytosol] + Sucrose [periplasm] -> ADP [cytosol] + H+ [cytosol] + Phosphate [cytosol] + Sucrose [cytosol]
   Genes: WP_036581044.1 and WP_036581046.1 and WP_036581114.1 and WP_036581896.1

50. Trehalose  transport via ABC system
   ATP [cytosol] + H2O [cytosol] + Trehalose [extracellular space] -> ADP [cytosol] + H+ [cytosol] + Phosphate [cytosol] + Trehalose [cytosol]
   Genes: WP_036581896.1 and WP_036585990.1 and WP_081793419.1

51. Tetradecanoate transport via proton symport
   H+ [periplasm] + Tetradecanoate (n-C14:0) [periplasm] -> H+ [cytosol] + Tetradecanoate (n-C14:0) [cytosol]

52. Uracil transport in via proton symport
   H+ [extracellular space] + Uracil [extracellular space] -> H+ [cytosol] + Uracil [cytosol]
   Genes: WP_036583365.1

53. Xylotriose ABC transport
   ATP [cytosol] + H2O [cytosol] + Xylotriose [extracellular space] -> ADP [cytosol] + H+ [cytosol] + Phosphate [cytosol] + Xylotriose [cytosol]

54. D-xylose transport via ABC system
   ATP [cytosol] + H2O [cytosol] + D-Xylose [extracellular space] -> ADP [cytosol] + H+ [cytosol] + Phosphate [cytosol] + D-Xylose [cytosol]
   Genes: (WP_036581896.1 and WP_036585990.1 and WP_081793419.1) or (WP_036583665.1 and WP_036585902.1 and WP_036667357.1)

55. Xylobiose ABC transport
   ATP [cytosol] + H2O [cytosol] + Xylobiose [extracellular space] -> ADP [cytosol] + H+ [cytosol] + Phosphate [cytosol] + Xylobiose [cytosol]

56. D-xylose transport in via proton symport
   H+ [extracellular space] + D-Xylose [extracellular space] -> H+ [cytosol] + D-Xylose [cytosol]
   Genes: WP_036581666.1

57. Zinc transport out via antiport
   Zinc [cytosol] + H+ [extracellular space] + Potassium [extracellular space] -> H+ [cytosol] + Potassium [cytosol] + Zinc [extracellular space]
   Genes: WP_081793527.1

58. Zinc transport via ABC system, EC 3.6.3.5
   ATP [cytosol] + H2O [cytosol] + Zinc [extracellular space] -> ADP [cytosol] + H+ [cytosol] + Phosphate [cytosol] + Zinc [cytosol]
   Genes: WP_036579587.1 and WP_036585033.1